Organism: Corchorus capsularis

Inferred computationally, by protein orthology, from the curated rice pathway; names of forms and residue numbers follow that pathway's proteins.

Steps:

1. Lysine decarboxylase
Reaction: L-Lys -> CO2 + cadaverine
Compartment: cytosol
Catalyst: CCACVL1_04153, lysine decarboxylase activity (EC 4.1.1.18)
Where:
  L-Lys = L-lysinium(1+)

Members (1): CCACVL1_04153

Name of the pathway: Lysine degradation I
Plant Reactome R-CCP-1119446; GO: L-lysine catabolic process (GO:0019477)

Parent pathway: Amino acid catabolism